EMBL GEMs Thermotoga neapolitana DSM 4359: Central Metabolism
Organism: Thermotoga neapolitana DSM 4359
3 reactions and 2 genes.
The model file names no subsystems; reactions are grouped by the subsystem or pathway that their identifiers have in BiGG, VMH, KEGG or MetaCyc, so a group may be only a fragment of its pathway.

reaction | equation | compartment | EC | gene rule | PMID
Isobutyryl-CoA mutase | Butanoyl-CoA <=> Isobutyryl-CoA | cytosol | 5.4.99.13 | - | -
Inositol 2-dehydrogenase | Myo-Inositol + Nicotinamide adenine dinucleotide => H+ + Nicotinamide adenine dinucleotide - reduced + 2-Inosose | cytosol | 1.1.1.18 | WP_012644964.1 | -
Pyruvate,phosphate dikinase. | ATP + Phosphate + Pyruvate => AMP + H+ + Phosphoenolpyruvate + Diphosphate | cytosol | 2.7.9.1 | WP_038066611.1 | -

Genes: WP_012644964.1, WP_038066611.1